STRN4
Organism: Homo sapiens

Predicted complexes listed under this subunit:
1. STRN, MAP4K4, PPFIA1, SLMAP, STRIP1, MINK1, CTTNBP2, SIKE1, STRN4, FGFR1OP2, TRAF3IP3, MOB4 [hu.MAP3]